Chloroalkane and chloroalkene degradation - Gleimia europaea
KEGG pathway geu00625
Organism: Gleimia europaea (Prokaryotes > Bacteria > Actinomycetota > Gleimia)
The steps and any description are KEGG's general ones. This genome's genes are matched to them by orthology.
Class: Metabolism > Xenobiotics biodegradation and metabolism

[Reactions]
trans-3-Chloro-2-propene-1-ol => trans-3-Chloroallyl aldehyde. trans-3-Chloro-2-propene-1-ol + NAD+ <=> trans-3-Chloroallyl aldehyde + NADH + H+ (R05233, EC 1.1.1.1). Catalysed by acetaldehyde dehydrogenase / alcohol dehydrogenase: CJ185_001505.
cis-3-Chloro-2-propene-1-ol => cis-3-Chloroallyl aldehyde. cis-3-Chloro-2-propene-1-ol + NAD+ <=> cis-3-Chloroallyl aldehyde + NADH + H+ (R05234, EC 1.1.1.1). Catalysed by acetaldehyde dehydrogenase / alcohol dehydrogenase: CJ185_001505.
